Organism: Mus musculus (translated from human by orthology)
Evidence: text mining, prediction, high-throughput screens or automatic expansion of pathway diagrams; not curated as such by hand

Text-mined or predicted regulation:
- Transcription factors without a cited paper, each regulates transcription of [this gene product]: Ar, Cebpa, Ctcf, Esr1, Foxa1, Hnf4a, Tfap2c, Tp53 [PAZAR, DoRothEA confidence D]

Target: Smtnl2
Identifier: Q8CI12
Protein name: Smoothelin-like protein 2